Metabolic network metatlas_HumanGEM of Homo sapiens (Human): one group of reactions.

- (MAR08096): H+ + H2O + L-1-pyrroline-3-hydroxy-5-carboxylate <=> L-4-hydroxyglutamate semialdehyde [mitochondrion]. Genes: ALDH4A1
- (MAR04091): malate + NADP+ => CO2 + NADPH + pyruvate [mitochondrion]. Genes: ME2 or ME3
- (MAR04084): H2O + PAP => AMP + Pi [cytoplasm]. Genes: BPNT1 or BPNT2
- (MAR04346): 5,6-Dihydrouracil + H2O => 3-ureidopropionate + H+ [cytoplasm]. Genes: DPYSL2 or DPYSL3 or DPYS
- (MAR01067): 7,8-epoxy-(4Z,10Z)-hexadecadienoic acid + ATP + CoA + 2 H2O + NAD+ + O2 => 5,6-epoxy-(8Z)-tetradecenoic acid + acetyl-CoA + AMP + H2O2 + NADH + PPi [cytoplasm]. Genes: SLC27A1 or SLC27A4 or SLC27A2 or ACOT1 or ACOT2 or ACOT4 or BAAT or ACOT7 or HSD17B10 or HADH or ACOX1 or ACOX3 or HADHA or HADHB or ECHS1 or ACAA1 or ACAA2 or SLC27A3 or ACSF3 or ACOT8 or ACSF2 or AASDH or AMACR or HSD17B4
- (MAR00382): (11Z,14Z,17Z)-eicosatrienoyl-CoA + H2O => (11Z,14Z,17Z)-eicosatrienoic acid + CoA + H+ [cytoplasm]. Genes: ACOT1 or ACOT2 or ACOT4 or ACOT6 or BAAT or ACOT7
- (MAR02075): 2-hydroxyestrone-4-S-glutathione <=> estrone-2,3-quinone + GSH [peroxisome]. Genes: GSTA1 or GSTA3 or GSTT2 or GSTA2 or GSTA4 or GSTA5 or GSTK1 or GSTM1 or GSTM2 or GSTM3 or GSTM4 or GSTM5 or GSTO1 or GSTO2 or GSTP1 or GSTT2B or HPGDS or GSTZ1 or MGST1 or MGST2 or MGST3
- (MAR11181): 2 H2O + Tryptophanyl-Isoleucyl-Lysine <=> isoleucine + lysine + tryptophan [cytoplasm]
- (MAR11123): alanine + lysine + phenylalanine <=> 2 H2O + Phenylalanyl-Lysyl-Alanine [cytoplasm]
- (MAR08337): CMP-N-acetylneuraminate + nLc6Cer => CMP + H+ + VI3NeuAc-nLc6Cer [Golgi apparatus]. Genes: ST3GAL6
- (MAR05418): acetyl-CoA + methionine <=> CoA + H+ + N-acetylmethionine [mitochondrion]. Genes: NAGS
- (MAR08346): H+ + L-gulonate <=> H2O + L-gulono-1,4-lactone [endoplasmic reticulum]. Genes: RGN
- (MAR08415): 2 H+ + 2 O2- => H2O2 + O2 [peroxisome]. Genes: SOD1
- (MAR07878): ADP + dITP <=> ATP + dIDP [cytoplasm]. Genes: NME3 or NME6 or NME1 or NME2 or NME4 or NME5 or NME7
- (MAR04796): H2O + leukotriene C4 => glutamate + LTD4 [cytoplasm]. Genes: GGT1 or GGT2P or GGT5 or GGT6 or GGT7 or GGTLC2 or GGTLC3
- (MAR01996): cortisol + NADP+ => cortisone + H+ + NADPH [cytoplasm]. Genes: HSD11B1
- (MAR10072): NADP+ + 17alpha,20alpha-Dihydroxypregn-4-en-3-one => 17alpha-hydroxyprogesterone + H+ + NADPH [cytoplasm]. Genes: AKR1C3
- (MAR06625): ATP + deoxyuridine => ADP + dUMP + H+ [mitochondrion]. Genes: TK2
- (MAR02296): H+ + NADPH + O2 + stearoyl-CoA => (7Z)-octadecenoyl-CoA + 2 H2O + NADP+ [cytoplasm]. Genes: SCD5 or SCD
- (MAR04358): ADP + H+ + PEP => ATP + pyruvate [cytoplasm]. Genes: HCN3 or PKM or PKLR or TMEM54
- (MAR01372): D-glucurono-6,3-lactone + 2 H2O + NAD+ => D-glucarate + 3 H+ + NADH [mitochondrion]. Genes: ALDH1B1 or ALDH2 or ALDH4A1
- (MAR11416): ATP + cysteine + D-4-phosphopantothenate => (R)-4-phosphopantothenoyl-cysteine + AMP + H+ + PPi [cytoplasm]. Genes: PPCS
- (MAR12797): H+ + hydroxy metabolite of nifedipine <=> H2O + lactone form of nifedipine [cytoplasm]
- (MAR08690): D-ornithine + H2O + O2 => 5-amino-2-oxopentanoic acid + H+ + H2O2 + NH3 [peroxisome]. Genes: DAO
- (MAR07756): 2-phenylacetamide + H2O => H+ + NH3 + phenylacetate [cytoplasm]. Genes: FAAH2
- (MAR08993): cysteine + H+ + sulfite <=> S-Sulfo-L-Cysteine [cytoplasm]
- (MAR04097): acetate + ATP + CoA => acetyl-CoA + AMP + PPi [cytoplasm]. Genes: ACSS2
- (MAR04224): H2O + kynurenine => alanine + anthranilate + H+ [cytoplasm]. Genes: KYNU
- (MAR11091): 2 H2O + Leucyl-Leucyl-Tryptophan <=> 2 leucine + tryptophan [cytoplasm]
- (MAR02840): (11Z)-eicosenoyl-CoA + L-carnitine <=> CoA + eicosenoylcarnitine(9) [endoplasmic reticulum]. Genes: CRAT
- (MAR02980): AMP + hexacosenoyl-CoA + PPi <=> ATP + CoA + ximenic acid [endoplasmic reticulum]. Genes: SLC27A2 or ACSL1 or ACSBG1 or ACSBG2 or ACSL3 or ACSL4 or ACSL5 or ACSL6 or MEIKIN
- (MAR01713): de-Fuc, GlcNAc removed PA6 (wo peptide linkage) + 2 H2O => l2n2m2mn + 2 N-acetylneuraminate [cytoplasm]. Genes: NEU2 or NEU4
- (MAR10406): H2O + thromboxane A2 <=> thromboxane B2 [cytoplasm]
- (MAR02180): (R)-3-hydroxypalmitoyl-[ACP] => (2E)-hexadecenoyl-[ACP] + H2O [cytoplasm]. Genes: FASN
- (MAR02666): (9E)-octadecenoylcarnitine + CoA <=> (9E)-octadecenoyl-CoA + L-carnitine [cytoplasm]. Genes: CPT1C or CPT1A or CPT1B
- (MAR04718): ATP + pantothenate => ADP + D-4-phosphopantothenate + H+ [cytoplasm]. Genes: PANK1 or PANK2 or PANK3 or PANK4
- (MAR01481): CoA + tetracosanoylcarnitine <=> L-carnitine + tetracosanoyl-CoA [mitochondrion]. Genes: CPT2
- (MAR03608): 3(S)-hydroxy-11-cis-eicosenoyl-CoA <=> H2O + trans,cis-2,11-eicosadienoyl-CoA [endoplasmic reticulum]. Genes: ELOVL1
- (MAR02580): 5(S),6(S)-epoxy-15(R)-HEPE + H2O => 15-epi-lipoxin B5 [peroxisome]. Genes: EPHX1 or EPHX2
- (MAR03835): 1-pyrroline-5-carboxylate + 2 H+ + NADH => NAD+ + proline [cytoplasm]. Genes: LEFTY1 or PYCR1 or PYCR2 or PYCR3
- (MAR12822): UDP-glucuronate + pravastatin => H+ + UDP + pravastatin glucuronide [endoplasmic reticulum]
- (MAR06852): H2O + succinyl-CoA => CoA + H+ + succinate [peroxisome]. Genes: ACOT4 or ACOT8
- (MAR01141): GDP-L-fucose + type II H glycolipid => GDP + H+ + Ley Glycolipid [Golgi apparatus]. Genes: FUT9
- (MAR07222): heparan sulfate, precursor 15 + PAPS => H+ + heparan sulfate proteoglycan + PAP [Golgi apparatus]. Genes: HS3ST1 or HS3ST4 or HS3ST5 or HS3ST6 or HS3ST3A1 or HS3ST3B1
- (MAR09932): 20.7045 ATP + 0.020401 cholesterol + 0.011658 CL pool + 0.27519 glucose-6-phosphate + 20.6508 H2O + 0.15446 PC-LD pool + 0.055374 PE-LD pool + 0.002914 PG-CL pool + 0.023315 PI pool + 0.005829 PS-LD pool + 0.017486 SM pool => biomass + 20.6508 ADP + 20.6508 H+ + 20.6508 Pi + biomass [cytoplasm]
- (MAR08437): dihydrolipoylprotein + NAD+ <=> H+ + lipoylprotein + NADH [mitochondrion]. Genes: DLD and GCSH and GLDC and AMT
- (MAR02937): 3beta-hydroxy-5-cholestene-27-oate + H+ + NADPH + O2 => 3beta,7alpha-dihydroxy-5-cholestenoate + H2O + NADP+ [cytoplasm]
- (MAR09474): hippurate + SAM => H+ + O-methylhippurate + SAH [cytoplasm]. Genes: COMT or TOMT or LRRC51
- (MAR03411): 9-eicosenoyl-CoA + 9 CoA + 8 FAD + 9 H2O + 9 NAD+ => 10 acetyl-CoA + 8 FADH2 + 9 H+ + 9 NADH [mitochondrion]. Genes: ACADM or HSD17B10 or HADH or ACAD9 or ACADVL or ACADL or HADHA or HADHB or ECHS1 or ACAA1 or ACAA2
- (MAR06747): H2O + L-metanephrine + O2 => 3-methoxy-4-hydroxyphenylglycolaldehyde + H2O2 + methylamine [cytoplasm]. Genes: MAOB or MAOA
- (MAR11513): FAD + glutaryl-CoA => FADH2 + Trans-Delta-2-Glutaryl Coenzyme A [mitochondrion]
- (MAR00115): H+ + NADPH + Zymosterol Intermediate 2 => NADP+ + zymosterol [endoplasmic reticulum]. Genes: HSD17B4
- (MAR06575): 1D-myo-inositol-1,3,4,5,6-pentakisphosphate + ADP + H+ <=> 1D-myo-inositol-3,4,5,6-tetrakisphosphate + ATP [cytoplasm]. Genes: ITPK1
- (MAR09719): (6Z,9Z,12Z,15Z)-octadecatetraenoyl-CoA + 8 CoA + 4 FAD + 8 H2O + 8 NAD+ => 9 acetyl-CoA + 4 FADH2 + 8 H+ + 8 NADH [mitochondrion]. Genes: ACADM or HSD17B10 or HADH or ACAD9 or ACADVL or ACADL or HADHA or HADHB or ECHS1 or ACAA1 or ACAA2
- (MAR03238): dihydroceramide pool + H+ + NADH + O2 => ceramide pool + 2 H2O + NAD+ [cytoplasm]
- (MAR04039): 7,12-dimethylbenz[a]anthracene + H+ + NADPH + O2 => H2O + NADP+ + 7,12-Dimethylbenz[A]Anthracene-3,4-Oxide [cytoplasm]
- (MAR03593): cholesterol-ester-4,7,10,13,16-docosa + H2O => (4Z,7Z,10Z,13Z,16Z)-DPA + cholesterol + H+ [lysosome]. Genes: CEL or LIPA
- (MAR00251): 2,3-diketo-5-methylthiopentyl-1-phosphate + H2O + O2 => 4-methylthio-2-oxobutanoic acid + formate + 2 H+ + Pi [cytoplasm]
- (MAR03433): 10,13,16,19-docosatetraenoyl-CoA + 10 CoA + 6 FAD + 10 H2O + 10 NAD+ => 11 acetyl-CoA + 6 FADH2 + 10 H+ + 10 NADH [mitochondrion]. Genes: ACADM or HSD17B10 or HADH or ACAD9 or ACADVL or ACADL or HADHA or HADHB or ECHS1 or ACAA1 or ACAA2
- (MAR02608/MAR04562): CoA + tetradecanoylcarnitine <=> L-carnitine + myristoyl-CoA [cytoplasm]. Genes: CPT1C or CPT1A or CPT1B
- (MAR06878): 5-(S-L-cysteinyl)-dopaquinone + L-dopa <=> 5-S-cysteinyldopa + L-dopaquinone [cytoplasm]
- (MAR06715): indoleacetate + SAM => methyl-indole-3-acetate + SAH [cytoplasm]. Genes: COMT or TOMT or LRRC51
- (MAR02834): (6Z,9Z)-octadecadienoylcarnitine + CoA => (6Z,9Z)-octadecadienoyl-CoA + L-carnitine [endoplasmic reticulum]. Genes: CRAT
- (MAR04079): 3-amino-propanal + H2O + NADP+ => beta-alanine + 2 H+ + NADPH [cytoplasm]. Genes: ALDH1B1 or ALDH3A2 or ALDH7A1 or ALDH9A1 or ALDH2
- (MAR11097): 2 H2O + Leucyl-Tyrosyl-Tyrosine <=> leucine + 2 tyrosine [cytoplasm]
- (MAR04687): 2 H+ + NADPH + phenylacetate <=> H2O + NADP+ + phenylacetaldehyde [mitochondrion]. Genes: ALDH1A3 or ALDH3A1 or ALDH3B1 or ALDH3B2
- (MAR03231): H2O + trans,cis-hexadeca-2,7-dienoyl-CoA => (S)-3-hydroxy-7-hexadecenoyl-CoA [mitochondrion]. Genes: HADHA and ECHS1 and EHHADH
- (MAR11305): 3 H+ + malonyl-CoA + 2 NADPH + palmitate => CO2 + CoA + H2O + 2 NADP+ + stearate [cytoplasm]
- (MAR03076): 3-hydroxyoctadecanoyl-CoA + NAD+ => 3-oxooctadecanoyl-CoA + H+ + NADH [peroxisome]. Genes: HSD17B4 and EHHADH and ACAA1
- (MAR03354): alkyl-glycerone-3-phosphate + H+ + NADPH => NADP+ + 1-Alkyl-Sn-Glycerol 3-Phosphate [cytoplasm]. Genes: AKR1A1
- (MAR04419): GMP + H+ + NADPH => IMP + NADP+ + NH3 [cytoplasm]. Genes: GMPR or GMPR2
- (MAR09565): H2O + trans-2-methyl-5-isopropylhexa-2,5-dienoyl-CoA => 3-hydroxy-2,6-dimethyl-5-methylene-heptanoyl-CoA [mitochondrion]. Genes: AUH
- (MAR01320): 6-oxo-prostaglandin F1alpha + 2 H+ + 2 NADH <=> H2O + 2 NAD+ + prostaglandin F1alpha [cytoplasm]
- (MAR08518): 2-acetyl-1-alkyl-sn-glycero-3-phosphocholine + H2O => 1-alkyl-2-lysoglycerol-3-phosphocholine + acetate + H+ [cytoplasm]. Genes: ASPG or PAFAH1B2 or PAFAH1B3 or PAFAH2 or PAFAH1B1
- (MAR08258): core 6 + UDP-galactose => F1alpha + H+ + UDP [Golgi apparatus]
- (MAR06954): H2O + NAD+ + spermidine monoaldehyde 2 => 2 H+ + isoputreanine + NADH [cytoplasm]. Genes: ALDH8A1 or FAR1 or FAR2
- (MAR06653): 9-cis-retinal + H+ + NADPH + O2 => 4-OH-9-cis-retinal + H2O + NADP+ [cytoplasm]. Genes: CYP1A2
- (MAR06472): 9-carboxy-gamma-chromanol + ATP + CoA + 2 H2O + NAD+ + O2 => 7-carboxy-gamma-chromanol + AMP + 2 H+ + H2O2 + NADH + PPi + propanoyl-CoA [mitochondrion]. Genes: SLC27A1 or SLC27A4 or SLC27A2 or ACOT1 or ACOT2 or ACOT4 or BAAT or ACOT7 or HSD17B10 or HADH or ACOX1 or ACOX3 or HADHA or HADHB or ECHS1 or ACAA1 or ACAA2 or SLC27A3 or ACSF3 or ACOT8 or ACSF2 or AASDH or AMACR or HSD17B4
- (MAR10099): taurine + omega-muricholoyl-CoA => CoA + H+ + tauro-omega-muricholic acid [cytoplasm]
- (MAR08548): glutamate + LTD4 <=> H2O + leukotriene C4 [endoplasmic reticulum]. Genes: GGT1 or GGT2P or GGT5 or GGT6 or GGT7 or GGTLC1 or GGTLC2
- (MAR08376): chitin-component + H2O => N-acetylglucosamine [extracellular region]. Genes: CHIA
- (MAR03217): 3alpha,7alpha,12alpha,25-tetrahydroxy-5beta-cholestane-24-one + H+ + NADPH <=> 5beta-cholestane-3alpha,7alpha,12alpha,24s,25-pentol + NADP+ [cytoplasm]
- (MAR07513): chondroitin sulfate B - dermatan sulfate (IdoA2S-GalNAc4S) proteoglycan + H2O => [protein]-L-serine + chondroitin sulfate B - dermatan sulfate (IdoA2S-GalNAc4S), free chain [lysosome]
- (MAR08738): 6-[(1S,2R)-1,2-dihydroxy-3-triphosphooxypropyl]-7,8-dihydropterin => 6-pyruvoyltetrahydropterin + triphosphate [nucleus]. Genes: PTS
- (MAR01746): 5beta-cholestan-3alpha,7alpha,12alpha,24(S)-tetrol + H+ + NADPH + O2 => 5beta-cholestan-3alpha,7alpha,12alpha,24(S),27-pentol + H2O + NADP+ [mitochondrion]. Genes: CYP27A1
- (MAR03088): (S)-3-hydroxydodecanoyl-CoA + NAD+ => 3-oxododecanoyl-CoA + H+ + NADH [peroxisome]. Genes: HSD17B4 and EHHADH and ACAA1
- (MAR01328): 15-keto-prostaglandin F2alpha + H+ + NADH <=> NAD+ + prostaglandin F2alpha [cytoplasm]
- (MAR03053): 12,15,18,21-tetracosatetraenoyl-CoA + 11 CoA + 11 H2O + 11 NAD+ + 7 O2 => 12 acetyl-CoA + 11 H+ + 7 H2O2 + 11 NADH [peroxisome]
- (MAR01951): 11beta,17alpha,21-trihydroxypregnenolone + NAD+ => cortisol + H+ + NADH [cytoplasm]. Genes: HSD3B1 or HSD3B2
- (MAR01007): (5S,6S)-epoxy-(15R)-hydroxy-ETE + H2O <=> 15-epi-lipoxin B4 [peroxisome]. Genes: EPHX1 or EPHX2
- (MAR03071): (2E)-eicosenoyl-CoA + H2O => 3-hydroxyeicosanoyl-CoA [peroxisome]. Genes: HADHA and EHHADH and ECI1 and ECI2
- (MAR03549): cholesterol-ester-10-hepta + H2O => (10Z)-heptadecenoic acid + cholesterol + H+ [lysosome]. Genes: CEL or LIPA
- (MAR03333): 3-oxo-cis-15-tetracosaenoyl-CoA + CoA => (13Z)-docosenoyl-CoA + acetyl-CoA [peroxisome]. Genes: MYO5B and ACAA1
- (MAR05260): antichymotrypsin + 422 ATP + 844 H2O => 422 ADP + 34 alanine + 16 arginine + 19 asparagine + 25 aspartate + 3 cysteine + 29 glutamate + 17 glutamine + 16 glycine + 434 H+ + 9 histidine + 20 isoleucine + 59 leucine + 26 lysine + 14 methionine + 25 phenylalanine + 422 Pi + 16 proline + 30 serine + 29 threonine + 3 tryptophan + 9 tyrosine + 24 valine [cytoplasm]
- (MAR11066): glutamate + histidine <=> H2O + Histidyl-Glutamate [cytoplasm]
- (MAR05030): CoA + FAD + H2O + NAD+ + undecanoyl-CoA => acetyl-CoA + FADH2 + H+ + NADH + nonanoyl-CoA [mitochondrion]. Genes: ACADM and ECHS1 and HADH and ACAA2
- (MAR05135): ATP + cysteine + tRNA(cys) => AMP + L-cysteinyl-tRNA(cys) + PPi [cytoplasm]. Genes: CARS1
- (MAR02289): H+ + heptadecanoyl-CoA + NADPH + O2 => 9-heptadecenoyl-CoA + 2 H2O + NADP+ [cytoplasm]. Genes: SCD5 or SCD
- (MAR03897): glutamyl-5-phosphate + H+ + NADPH => L-glutamate 5-semialdehyde + NADP+ + Pi [mitochondrion]. Genes: ALDH18A1
- (MAR02842): 9-eicosenoyl-CoA + L-carnitine <=> CoA + eicosenoylcarnitine(11) [endoplasmic reticulum]. Genes: CRAT
- (MAR08743): FAD + succinate <=> FADH2 + fumarate [mitochondrion]. Genes: SDHC and SDHD and SDHA and SDHB
- (MAR07438): Tn-antigen + UDP-galactose => H+ + T-antigen + UDP [Golgi apparatus]. Genes: C1GALT1C1 or C1GALT1
- (MAR11486): CoA + 2-Methyl-3-Oxo-Valeryl Coenzyme A <=> 2 propanoyl-CoA [mitochondrion]. Genes: ACAT1
- (MAR02047): estradiol-17beta + H+ + NADPH + O2 => 4-hydroxy-17beta-estradiol + H2O + NADP+ [endoplasmic reticulum]. Genes: CYP3A4
- (MAR02518): 3(S)-hydroxy-docosa-10,13,16,19-all-cis-tetraenoyl-CoA => H2O + trans,cis,cis,cis,cis-2,10,13,16,19-docosapentaenoyl-CoA [cytoplasm]. Genes: HACD1 or HACD2 or HACD3 or HACD4 or HIGD2A
- (MAR07169): [protein C terminal]-S-farnesyl-L-cysteine-methyl ester + H2O => protein C terminal + S-[(2E,6E)-farnesyl]-L-cysteine methyl ester [cytoplasm]
- (MAR03445): 2-trans-cis,cis,cis,cis-4,8,11,14-eicosapentaenoyl-CoA => trans-3-cis-5,8,11,14-eicosapentaenoyl-CoA [mitochondrion]. Genes: ECI1 or ECI2
- (MAR00765): glucosylceramide pool + UDP-galactose => H+ + LacCer pool + UDP [endoplasmic reticulum]. Genes: A4GNT or B3GALNT2 or B3GLCT or B3GNT2 or B3GNT3 or B3GNT4 or B3GNT5 or B3GNT6 or B3GNT7 or B3GNT8 or B3GNT9 or B3GALT1 or B3GALT2 or B4GALNT2 or B4GALNT3 or B4GALNT4 or B4GALT1 or B4GALT2 or B4GALT3 or B4GALT4 or B4GALT5 or B4GALT6 or B4GALT7 or POFUT3 or POFUT4 or FUT4 or FUT7 or FUT9 or GALNT7 or GBGT1 or GCNT7 or GLT6D1 or GLT8D1 or GLT8D2 or GALNTL5 or MGAT4D or MGAT5B or OGT or POGLUT1 or PIGB or PIGM or PIGZ or POMGNT1 or STT3A or STT3B or UGGT1 or UGGT2 or B3GALT5 or PIGV or ALG1L2 or ALG1L1P or QTGAL
- (MAR07663): biocytin + H2O => biotin + lysine [extracellular region]. Genes: BTD
- (MAR02036): estrone + H+ + NADPH => estradiol-17beta + NADP+ [cytoplasm]. Genes: HSD17B11 or HSD17B8 or HSD17B6 or HSD17B12 or HSD17B1 or HSD17B2 or HSD17B7
- (MAR12857): fluvstatin-glucuronide => glucuronate + trans-lactone-fluvastatin [endoplasmic reticulum]
- (MAR00723): (9E)-tetradecenoic acid + [ACP] + H+ <=> H2O + Cis-Tetradec-7-Enoyl-[Acyl-Carrier Protein] (N-C14:1) [cytoplasm]. Genes: OLAH
- (MAR11100): cysteine + histidine + lysine <=> 2 H2O + Lysyl-Cysteinyl-Histidine [cytoplasm]
- (MAR03843): 3-phosphoserine + H2O => Pi + serine [cytoplasm]. Genes: PSPH or VPS29
- (MAR12236): glycocholate + PAPS => H+ + PAP + Glycocholic acid 3-sulfate [cytoplasm]. Genes: SULT2A1
- (MAR00442): D-proline + O2 => 1-pyrroline-2-carboxylate + H+ + H2O2 [peroxisome]. Genes: DAO
- (MAR08552): glycine + leukotriene E4 <=> H2O + LTD4 [cytoplasm]
- (MAR07575): de-Fuc form of PA6 (wo peptide linkage) + H2O => de-Fuc, GlcNAc removed PA6 (wo peptide linkage) + N-acetylglucosamine [lysosome]. Genes: ENGASE
- (MAR00760): ATP + ceramide pool => ADP + ceramide-1P pool + H+ [cytoplasm]. Genes: CERK
- (MAR03261): 3 DHA + 5 H+ + 5 O2- => 3 10-peroxy-docosahexaenoate + 4 H2O [cytoplasm]
- (MAR08307): GDP-L-fucose + nLc8Cer => fucgalacglc13galacglcgal14acglcgalgluside heparan sulfate + GDP + H+ [Golgi apparatus]. Genes: FUT9
- (MAR02786): AMP + linoleoyl-CoA + PPi <=> ATP + CoA + linoleate [mitochondrion]. Genes: ACSL1 or ACSL3 or ACSL4 or ACSL5 or ACSL6
- (MAR12437): H2O + 6'-beta-hydroxy simvastatin lactone => H+ + 6'-beta-hydroxy simvastatin acid [cytoplasm]. Genes: PON3
- (MAR01353): UDP-N-acetyl-D-galactosamine + Protein-Linked Serine Or Threonine Residue (O-Glycosylation Site) => H+ + Tn-antigen + UDP [Golgi apparatus]. Genes: GALNT7 or GALNT1 or GALNT2 or GALNT3 or GALNT4 or GALNT5 or GALNT6 or GALNT8 or GALNT9 or GALNT10 or GALNT11 or GALNT12 or GALNT13 or GALNT14 or GALNT15
- (MAR05141): ATP + leucine + tRNA(leu) => AMP + L-leucyl-tRNA(leu) + PPi [cytoplasm]. Genes: LARS1
- (MAR07183): CMP-N-acetylneuraminate + Tn-antigen => CMP + H+ + sialyl-Tn antigen [Golgi apparatus]. Genes: ST6GALNAC1
- (MAR02230): 3-hydroxypentanoyl-[ACP] => (2E)-pentenoyl-[ACP] + H2O [cytoplasm]. Genes: FASN
- (MAR02728): 17alpha-hydroxypregnenolone sulfate + H2O <=> 17alpha-hydroxypregnenolone + H+ + sulfate [lysosome]. Genes: STS
- (MAR00683): 1-acylglycerol-LD-PI pool + H2O => glycerol + H+ + fatty acid pool [cytoplasm]. Genes: ABHD12 or ABHD6 or MGLL
- (MAR03463): H2O + trans-2-cis,cis,cis-8,11,14-eicosatetraenoyl-CoA => 3(S)-hydroxy-dihomo-gamma-linolenoyl-CoA [peroxisome]. Genes: HADHA and EHHADH and ECI1 and ECI2
- (MAR12732): UDP-glucuronate + thiomethyl-conjugate-acetaminophen => H+ + UDP + glucuronide-thiomethyl-acetaminophen conjugate [endoplasmic reticulum]
- (MAR03846): 10,11-dihydro-12-epi-LTB4 + ATP + CoA <=> 10,11-dihydro-LTB4-CoA + AMP + PPi [mitochondrion]. Genes: ACSL1 or ACSL3 or ACSL4 or ACSL5 or ACSL6
- (MAR03956): CO2 + H2O => H+ + HCO3- [mitochondrion]. Genes: CA5A or CA5B
- (MAR01539): 4,4-dimethyl-14alpha-formyl-5alpha-cholesta-8-en-3beta-ol + NADPH + O2 => 4,4-dimethyl-5alpha-cholesta-8,14-dien-3-beta-ol + formate + H2O + NADP+ [cytoplasm]. Genes: CYP51A1
- (MAR02369): octanoyl-CoA + ubiquinone => (2E)-octenoyl-CoA + ubiquinol [mitochondrion]. Genes: ACOX1 or ACOX3
- (MAR12337): H+ + NADPH + O2 + Midazolam => 1'-OH-midazolam + H2O + NADP+ [endoplasmic reticulum]. Genes: CYP3A4 or CYP3A5
- (MAR09552): diphospho-myo-inositol-polyphosphate + H2O => H+ + myo-inositol-polyphosphate + Pi [cytoplasm]. Genes: NUDT3 or NUDT10 or NUDT11 or NUDT4
- (MAR07612): 2-acetyl-1-alkyl-sn-glycero-3-phosphocholine + H2O => 1-organyl-2-lyso-sn-glycero-3-phosphocholine + acetate + H+ [extracellular region]. Genes: PLA2G7
- (MAR11059): glycine + lysine + tyrosine <=> 2 H2O + Glycyl-Tyrosyl-Lysine [cytoplasm]
- (MAR01513): mem2emgacpail heparan sulfate + PE-LD pool => 1,2-diacylglycerol-LD-PE pool + Mannosyl-3-(Phosphoethanolaminyl-Mannosyl)-Glucosaminyl-Acylphosphatidylinositol (M4A)) [endoplasmic reticulum]. Genes: PIGF and PIGG
- (MAR07881): ADP + dITP <=> ATP + dIDP [nucleus]. Genes: NME1 or NME2
- (MAR04387): GTP + H+ + mannose-1-phosphate => GDP-mannose + PPi [cytoplasm]. Genes: GMPPA or AMIGO3 or GMPPB
- (MAR07993): 3-amino-propanal + H2O + NAD+ => beta-alanine + 2 H+ + NADH [cytoplasm]. Genes: ALDH1B1 or ALDH3A2 or ALDH7A1 or ALDH9A1 or ALDH2
- (MAR07879): dITP + H2O => dIMP + H+ + PPi [cytoplasm]. Genes: ITPA
- (MAR12564): 4 H+ + NADPH + O2 + 3 SAH + fluvastatin => H2O2 + NADP+ + 3 SAM + N-desisopropyl-fluvastatin [endoplasmic reticulum]. Genes: CYP2C9
- (MAR04970): 2-trans-4-cis-decadienoyl-CoA + H+ + NADPH => NADP+ + trans-3-decenoyl-CoA [mitochondrion]. Genes: DECR1
- (MAR03403): (7Z,10Z,13Z,16Z,19Z)-docosapentaenoyl-CoA + NADP+ <=> 2-trans-7,10,13,16,19-all-cis-docosahexaenoyl-CoA + H+ + NADPH [endoplasmic reticulum]. Genes: ELOVL1
- (MAR02099): 17beta-estradiol-2,3-semiquinone + 2 H2O <=> 2-hydroxyestradiol-17beta + H+ + H2O2 [cytoplasm]. Genes: PRDX6 or EPX or LPO or MPO or TPO
- (MAR04418): hypoxanthine + PRPP <=> IMP + PPi [cytoplasm]. Genes: HPRT1
- (MAR04679): cysteamine + O2 => H+ + hypotaurine [cytoplasm]. Genes: ADO
- (MAR05229): 3,7,10-Hexadecatrienoyl Coenzyme A => 2,7,10-Hexadecatrienoyl Coenzyme A [mitochondrion]. Genes: ECI1
- (MAR07421): H2O + keratan sulfate I, degradation product 36 => H+ + keratan sulfate I, degradation product 37 + sulfate [lysosome]. Genes: GNS
- (MAR08345): D-glucurono-6,3-lactone + H2O <=> glucuronate + H+ [endoplasmic reticulum]
- (MAR03180): 3-hydroxyheptadecanoyl-CoA + NAD+ => 3-oxoheptadecanoyl-CoA + H+ + NADH [mitochondrion]. Genes: HADHA and HSD17B10 and HADH
- (MAR10070): oxidized dithiothreitol + 3-hydroxy-2-methyl-3-phytyl-2,3-dihydronaphthoquinone => dithiothreitol + 2,3-epoxy-2,3-dihydro-2-methyl-3-phytyl-1,4-naphthoquinone [cytoplasm]
- (MAR11072): 2 H2O + Histidyl-Lysyl-Isoleucine <=> histidine + isoleucine + lysine [cytoplasm]
- (MAR01693): 3alpha,7alpha-dihydroxy-5beta-cholestan-26-al + NADPH + O2 => 3alpha,7alpha-dihydroxy-5beta-cholestanate + H2O + NADP+ [mitochondrion]. Genes: CYP27A1
- (MAR01644): 3alpha,7alpha,12alpha-trihydroxy-5beta-cholest-24-enoyl-CoA + H2O => (24R,25R)3alpha,7alpha,12alpha,24-tetrahydroxy-5beta-cholestanoyl-CoA [mitochondrion]. Genes: HSD17B4 and EHHADH and ACAA1
- (MAR06729): 2 H+ + O2 + tyrosine => H2O + L-dopa [cytoplasm]. Genes: TYR
- (MAR11204): cysteine + threonine + tyrosine <=> 2 H2O + Tyrosyl-Cysteinyl-Threonine [cytoplasm]
- (MAR01933): 20-hydroxycholesterol + H+ + NADPH + O2 => 17alpha,20alpha-dihydroxycholesterol + H2O + NADP+ [cytoplasm]. Genes: CYP17A1
- (MAR03178): FAD + heptadecanoyl-CoA => (2E)-heptadecenoyl-CoA + FADH2 [mitochondrion]. Genes: ACADM or ACAD9 or ACADVL or ACADL
- (MAR02720): (5Z,8Z,11Z,14Z,17Z)-eicosapentaenoylcarnitine + CoA <=> (5Z,8Z,11Z,14Z,17Z)-eicosapentaenoyl-CoA + L-carnitine [cytoplasm]. Genes: CPT1C or CPT1A or CPT1B
- (MAR01765): 27-hydroxycholesterol + H+ + NADPH + O2 => cholest-5-ene-3beta,7alpha,27-triol + H2O + NADP+ [cytoplasm]. Genes: CYP7B1
- (MAR07275): dolichyl-phosphate-D-mannose + G10595 => dolichyl-phosphate + G10596 + H+ [endoplasmic reticulum]. Genes: (DPM1 and DPM2 and DPM3) or ALG9
- (MAR02741): 10,13,16,19-docosatetraenoylcarnitine + CoA <=> 10,13,16,19-docosatetraenoyl-CoA + L-carnitine [mitochondrion]. Genes: CPT2 or CRAT
- (MAR06680): 13-cis-retinoate + UDP-glucuronate => 13-cis-retinoyl-beta-D-glucuronide + UDP [endoplasmic reticulum]. Genes: UGT2A1 or UGT1A10 or UGT1A1 or UGT1A3 or UGT1A4 or UGT1A5 or UGT1A6 or UGT1A7 or UGT1A8 or UGT1A9 or UGT2A3 or UGT2B4 or UGT2B7 or UGT3A1 or UGT3A2 or UGT2B10 or UGT2B11 or UGT2B15 or UGT2B17 or UGT2B28
- (MAR04508): (2E)-dodecenoyl-CoA + L-carnitine <=> CoA + Dodecenoyl Carnitine [cytoplasm]. Genes: CPT1C or CPT1A or CPT1B
- (MAR08458): ADP + CDP <=> ATP + CMP [nucleus]. Genes: CMPK1
- (MAR06985): 5-(D-galactosyloxy)-L-lysine-procollagen + UDP-glucose => 1,2-D-glucosyl-5-D-(galactosyloxy)-L-lysine-procollagen + H+ + UDP [cytoplasm]. Genes: PLOD3
- (MAR00323): (11Z)-docosenoyl-CoA + AMP + PPi <=> ATP + cis-cetoleic acid + CoA [cytoplasm]. Genes: SLC27A2 or ACSL1 or ACSBG1 or ACSBG2 or ACSL3 or ACSL4 or ACSL5 or ACSL6 or MEIKIN
- (MAR01591): ATP + CoA + H+ + Pseudoecgonine => AMP + PPi + Pseudoecgonyl Coenzyme A [endoplasmic reticulum]
- (MAR10107): taurine + hyocholoyl-CoA => CoA + H+ + taurohyocholic acid [cytoplasm]
- (MAR02426): 3-oxoeicosa-cis,cis-11,14-dienoyl-CoA + H+ + NADPH => (3S)-hydroxy-eicosa-cis,cis-11,14-dienoyl-CoA + NADP+ [cytoplasm]. Genes: HSD17B12
- (MAR07200): [protein]-L-serine + UDP-xylose => H+ + UDP + Xyl-L-Ser-[protein] [endoplasmic reticulum]. Genes: XYLT1 or XYLT2
- (MAR03806): glutamate + 2 H+ + NADH <=> H2O + L-glutamate 5-semialdehyde + NAD+ [mitochondrion]. Genes: ALDH4A1
- (MAR01516): 5alpha-cholesta-7,24-dien-3beta-ol + H+ + NADPH + O2 => 7-dehydrodesmosterol + 2 H2O + NADP+ [cytoplasm]. Genes: SC5D
- (MAR12736): UDP-glucuronate + ibuprofen-S => UDP + ibuprofen acyl glucuronide [endoplasmic reticulum]. Genes: UGT1A3 or UGT1A9 or UGT2B7
- (MAR08704): 13-cis-oxo-retinoate <=> 4-oxo-13-cis-retinoate [cytoplasm]
- (MAR02735): (11Z,14Z,17Z)-eicosatrienoylcarnitine + CoA <=> (11Z,14Z,17Z)-eicosatrienoyl-CoA + L-carnitine [mitochondrion]. Genes: CPT2 or CRAT
- (MAR08452): 2 dCDP <=> dCMP + dCTP [cytoplasm]. Genes: CMPK1
- (MAR04525): H2O + UDP-N-acetylglucosamine => H+ + N-acetyl-D-mannosamine + UDP [endoplasmic reticulum]. Genes: GNE
- (MAR00866): G00038 + GDP-L-fucose => GDP + H+ + type I B glycolipid [cytoplasm]. Genes: FUT1 or FUT2
- (MAR04379): ATP + fructose-6-phosphate => ADP + fructose-1,6-bisphosphate + H+ [cytoplasm]. Genes: PFKL or PFKM or PFKP
- (MAR03195): (2E)-nonenoyl-CoA + H2O => 3-hydroxynonanoyl-CoA [mitochondrion]. Genes: HADHA and ECHS1 and EHHADH
- (MAR08610): FAD + proline => 1-pyrroline-5-carboxylate + FADH2 + H+ [cytoplasm]. Genes: PRODH2
- (MAR02165): 3-oxodecanoyl-[ACP] + H+ + NADPH => (R)-3-hydroxydecanoyl-[ACP] + NADP+ [cytoplasm]. Genes: FASN
- (MAR05264): apoB100 + 4560 ATP + 9120 H2O => 4560 ADP + 275 alanine + 150 arginine + 247 asparagine + 233 aspartate + 25 cysteine + 298 glutamate + 230 glutamine + 207 glycine + 4584 H+ + 115 histidine + 285 isoleucine + 533 leucine + 357 lysine + 79 methionine + 224 phenylalanine + 4560 Pi + 171 proline + 392 serine + 300 threonine + 37 tryptophan + 151 tyrosine + 252 valine [cytoplasm]
- (MAR08596): H+ + limonene + NADPH + O2 => (-)-trans-carveol + H2O + NADP+ [cytoplasm]. Genes: CYP2C9 or CYP2C19
- (MAR03662): (6Z,9Z,12Z,15Z)-octadecatetraenoyl-CoA + cholesterol => cholesterol-ester-6,9,12,15-octa + CoA [endoplasmic reticulum]. Genes: SOAT1 or SOAT2
- (MAR00177): AMP + nonanoyl-CoA + PPi <=> ATP + CoA + nonanoic acid [cytoplasm]. Genes: ACSM1 or ACSM2A or ACSM2B or ACSM3 or ACSM4 or ACSM5
- (MAR00201): (9E)-tetradecenoyl-CoA + H2O => (9E)-tetradecenoic acid + CoA + H+ [cytoplasm]. Genes: ACOT1 or ACOT2 or ACOT4 or ACOT6 or BAAT or ACOT7
- (MAR07572): H2O + hyaluronan degradation product 1 => hyaluronan biosynthesis, precursor 1 + N-acetylglucosamine [lysosome]. Genes: HEXA or HEXB or HEXD
- (MAR05371): FAD + H2O + stearoyl-CoA => FADH2 + (S)-3-Hydroxyoctadecanoyl Coenzyme A [mitochondrion]. Genes: ACADVL and HADHA
- (MAR09524): tRNA-pseudouridine <=> tRNA-uridine [cytoplasm]. Genes: PUS1
- (MAR03424): (13Z,16Z)-docosadienoyl-CoA + 10 CoA + 8 FAD + 10 H2O + 10 NAD+ => 11 acetyl-CoA + 8 FADH2 + 10 H+ + 10 NADH [mitochondrion]. Genes: ACADM or HSD17B10 or HADH or ACAD9 or ACADVL or ACADL or HADHA or HADHB or ECHS1 or ACAA1 or ACAA2
- (MAR05072): CoA + H2O + NAD+ + 2,6-Dodecadienoyl Coenzyme A => 4-cis-decenoyl-CoA + acetyl-CoA + H+ + NADH [mitochondrion]. Genes: ECHS1 and HADH and ACAA2
- (MAR02891): 3alpha,7alpha-dihydroxy-5beta-cholestan-26-al + H2O + NADP+ <=> 3alpha,7alpha-dihydroxy-5beta-cholestanate + 2 H+ + NADPH [mitochondrion]. Genes: CYP27A1
- (MAR01716): chenodeoxycholoyl-CoA + H2O => chenodiol + CoA + H+ [peroxisome]. Genes: ACOT1 or ACOT2 or ACOT4 or ACOT6 or BAAT or ACOT7
- (MAR00454): ATP + glyceraldehyde => ADP + GAP + H+ [cytoplasm]
- (MAR00836): GM2A-GM2 + H2O => GM2A + GM3 + N-acetylgalactosamine [lysosome]. Genes: HEXA or HEXB or HEXD
- (MAR04251): 2 H+ + PRPP + quinolinate => CO2 + nicotinate ribonucleotide + PPi [cytoplasm]. Genes: QPRT
- (MAR00410): arachidonyl-CoA + H2O => arachidonate + CoA + H+ [cytoplasm]. Genes: ACOT1 or ACOT2 or ACOT4 or ACOT6 or BAAT or ACOT7
- (MAR03811): aspartate + ATP + citrulline => AMP + argininosuccinate + H+ + PPi [cytoplasm]. Genes: ASS1
- (MAR00895): G00085 + GDP-L-fucose => G00086 + GDP + H+ [cytoplasm]. Genes: FUT4 or FUT9 or FUT3 or FUT5 or FUT6
- (MAR04304): glucose-6-phosphate + NADP+ => glucono-1,5-lactone-6-phosphate + H+ + NADPH [endoplasmic reticulum]. Genes: G6PD
- (MAR03479): 2-trans-9,12,15,18-all-cis-tetracosapentaenoyl-CoA + H2O <=> 3(S)-hydroxy-tetracosa-12,15,18,21-all-cis-tetraenoyl-CoA [endoplasmic reticulum]. Genes: ELOVL1
- (MAR04818): 2,5-diamino-6-(5-triphosphoryl-3,4-trihydroxy-2-oxopentyl)-amino-4-oxopyrimidine <=> 6-[(1S,2R)-1,2-dihydroxy-3-triphosphooxypropyl]-7,8-dihydropterin + H2O [nucleus]. Genes: GCH1
- (MAR01945): H+ + NADPH + O2 + pregnenolone => 17alpha-hydroxypregnenolone + H2O + NADP+ [endoplasmic reticulum]. Genes: CYP17A1
- (MAR03938): 9-deoxy-delta12-PGD2 + GSH <=> S-(9-deoxy-delta12-PGD2)-glutathione [mitochondrion]. Genes: GSTK1 or GSTZ1 or MGST1
- (MAR01465): 2 farnesyl-PP <=> PPi + presqualene-PP [cytoplasm]. Genes: FDFT1
- (MAR03278): (3S)-3-hydroxylinoleoyl-CoA + NAD+ => 3-oxolinoleoyl-CoA + H+ + NADH [mitochondrion]. Genes: HADHA and HSD17B10 and HADH
- (MAR03940): O2 + phenylalanine + tetrahydrobiopterin => dihydrobiopterin + H2O + tyrosine [cytoplasm]. Genes: PAH
- (MAR04799): 5-phosphoribosylamine + ATP + glycine => ADP + GAR + H+ + Pi [cytoplasm]. Genes: GART
- (MAR00040): 4-hydroxyphenylpyruvate + H+ + NADH => 4-hydroxyphenyllactate + NAD+ [mitochondrion]
- (MAR08097): 2 H+ + L-erythro-4-hydroxyglutamate + NADH <=> H2O + L-4-hydroxyglutamate semialdehyde + NAD+ [mitochondrion]. Genes: ALDH4A1
- (MAR06682): 13-cis-retinoate + H+ + NADPH + O2 => 4-oxo-13-cis-retinoate + H2O + NADP+ [endoplasmic reticulum]. Genes: CYP26B1
- (MAR06694): iso-A2E(13-cis) <=> N-retinylidene-N-retinylethanolamine [cytoplasm]
- (MAR04174): aspartate + H+ => beta-alanine + CO2 [cytoplasm]. Genes: GAD1 or GAD2
- (MAR00192): AMP + PPi + tridecanoyl-CoA <=> ATP + CoA + tridecylic acid [cytoplasm]. Genes: SLC27A2 or ACSL1 or ACSBG1 or ACSBG2 or ACSL3 or ACSL4 or ACSL5 or ACSL6 or MEIKIN
- (MAR03218): (13Z)-docosenoyl-CoA + FAD => FADH2 + trans,cis-2,13-docosadienoyl-CoA [mitochondrion]. Genes: ACADM or ACAD9 or ACADVL or ACADL
- (MAR06551): 1-phosphatidyl-1D-myo-inositol-4-phosphate + ATP => ADP + H+ + phosphatidylinositol-4,5-bisphosphate [cytoplasm]. Genes: PIP5K1A or PIP5K1B or PIP5K1C or PIP5KL1
- (MAR02421): H+ + NADPH + trans,cis,cis,cis-2,10,13,16-docosatetraenoyl-CoA => 10,13,16-docosatrienoyl-CoA + NADP+ [cytoplasm]. Genes: TECRL or TECR
- (MAR00034): 3-carboxy-alpha-chromanol + gamma-CEHC-glucuronide => vitamin E derivatives [cytoplasm]
- (MAR02021): H2O + UDP-glucose => glucose-1-phosphate + 2 H+ + UMP [extracellular region]. Genes: ENPP3 or ENPP1
- (MAR11777): histamine + SAM => H+ + N-methylhistamine + SAH [extracellular region]. Genes: HNMT
- (MAR06948): H2O + O2 + spermidine monoaldehyde 1 => H+ + H2O2 + NH3 + spermidine dialdehyde [extracellular region]. Genes: AOC1 or AOC2 or AOC3
- (MAR03970): H2O + UMP => Pi + uridine [cytoplasm]. Genes: NT5C or NT5M or NT5C1A or NT5C1B or NT5C3A or NT5C3B or NT5C2 or NT5E or NT5C1B-RDH14
- (MAR06471): 11-carboxy-gamma-chromanol + ATP + CoA + 2 H2O + NAD+ + O2 => 9-carboxy-gamma-chromanol + acetyl-CoA + AMP + 2 H+ + H2O2 + NADH + PPi [mitochondrion]. Genes: SLC27A1 or SLC27A4 or SLC27A2 or ACOT1 or ACOT2 or ACOT4 or BAAT or ACOT7 or HSD17B10 or HADH or ACOX1 or ACOX3 or HADHA or HADHB or ECHS1 or ACAA1 or ACAA2 or SLC27A3 or ACSF3 or ACOT8 or ACSF2 or AASDH or AMACR or HSD17B4
- (MAR01437): acetoacetyl-CoA + acetyl-CoA + H2O => CoA + H+ + HMG-CoA [cytoplasm]. Genes: HMGCS1
- (MAR03202): FAD + pentanoyl-CoA => (2E)-pentenoyl-CoA + FADH2 [mitochondrion]. Genes: ACADSB
- (MAR02814): (10Z)-heptadecenoyl-CoA + L-carnitine <=> CoA + heptadecenoylcarnitine(7) [endoplasmic reticulum]. Genes: CRAT
- (MAR07602): 1-(1-alkenyl)-sn-glycero-3-phosphoethanolamine + acyl-CoA pool => CoA + O-1-alk-1-enyl-2-acyl-sn-glycero-3-phosphoethanolamine [cytoplasm]. Genes: LPCAT1 or LPCAT2 or LPCAT4 or LPCAT3
- (MAR12003): dopamine + UDP-glucuronate => H+ + UDP + Dopamine-3-O-Glucuronide [cytoplasm]. Genes: CSGALNACT1 or CSGALNACT2 or (CHSY1 and CHPF) or CHSY3
- (MAR01371): 3-hydroxy-N6,N6,N6-trimethyl-L-lysine + H+ => 4-trimethylammoniobutanal + glycine [mitochondrion]. Genes: SHMT2
- (MAR03676): arachidonyl-CoA + cholesterol => cholesterol-ester-arach + CoA [endoplasmic reticulum]. Genes: SOAT1 or SOAT2
- (MAR07171): CMP-N-acetylneuraminate + T-antigen => CMP + H+ + sialyl-T antigen [Golgi apparatus]. Genes: ST3GAL4 or ST3GAL1 or ST3GAL2
- (MAR03747): AKG + valine => 3-methyl-2-oxobutyrate + glutamate [cytoplasm]. Genes: BCAT1
- (MAR01157): 5-oxo-12(R)-hydroxy-eicosa-(8E,10E,14Z)-trienoyl-CoA + AMP + PPi <=> 6,7-dihydro-5-oxo-LTB4 + ATP + CoA [cytoplasm]. Genes: SLC27A2 or ACSL1 or ACSBG1 or ACSBG2 or ACSL3 or ACSL4 or ACSL5 or ACSL6 or MEIKIN
- (MAR06752): H2O + noradrenaline + O2 => 3,4-dihydroxymandelaldehyde + H+ + H2O2 + NH3 [cytoplasm]. Genes: MAOB or MAOA
- (MAR05289): 467 ATP + 934 H2O + PPARA => 467 ADP + 31 alanine + 19 arginine + 19 asparagine + 27 aspartate + 19 cysteine + 34 glutamate + 16 glutamine + 28 glycine + 476 H+ + 13 histidine + 29 isoleucine + 47 leucine + 33 lysine + 15 methionine + 22 phenylalanine + 467 Pi + 20 proline + 37 serine + 18 threonine + 14 tyrosine + 27 valine [lysosome]. Genes: CTSA or CTSB or CTSC or CTSD or CTSE or CTSF or CTSG or CTSH or CTSK or CTSL or CTSV or CTSO or CTSW or CTSZ or LGMN or NAPSA or TPP1 or CTSS
- (MAR06837): reverse triiodthyronine + UDP-glucuronate => 3,3,5-triiodo-L-thyronine-beta-D-glucuronoside + H+ + UDP [endoplasmic reticulum]. Genes: UGT2A1 or UGT1A10 or UGT1A1 or UGT1A3 or UGT1A4 or UGT1A5 or UGT1A6 or UGT1A7 or UGT1A8 or UGT1A9 or UGT2A3 or UGT2B4 or UGT2B7 or UGT3A1 or UGT3A2 or UGT2B10 or UGT2B11 or UGT2B15 or UGT2B17 or UGT2B28
- (MAR00017): 8 SMCFA-blood-pool => butyrate + decanoic acid + heptylic acid + hexanoic acid + nonanoic acid + octanoic acid + undecylic acid + valeric acid [extracellular region]
- (MAR12503): H+ + SAH + cyclosporine => SAM + AM4N (cyclosporine) [cytoplasm]
- (MAR05279): [apotransferin] + 697 ATP + 1394 H2O => 697 ADP + 61 alanine + 27 arginine + 34 asparagine + 45 aspartate + 40 cysteine + 42 glutamate + 17 glutamine + 52 glycine + 699 H+ + 19 histidine + 15 isoleucine + 65 leucine + 58 lysine + 10 methionine + 28 phenylalanine + 697 Pi + 32 proline + 41 serine + 30 threonine + 8 tryptophan + 26 tyrosine + 48 valine [cytoplasm]
- (MAR11218): arginine + serine + valine <=> 2 H2O + Valyl-Seryl-Arginine [cytoplasm]
- (MAR01761): 3,7,24THCA-CoA => (24R,25R)3alpha,7alpha,24-trihydroxy-5beta-cholestanoyl-CoA [peroxisome]. Genes: AMACR
- (MAR04727): ATP + H+ + phosphopantetheine <=> dephospho-CoA + PPi [cytoplasm]. Genes: COASY
- (MAR09935): 2-oxoadipate + H+ + NADH <=> NAD+ + 2-Hydroxyadipic Acid [cytoplasm]
- (MAR03829): AKG + aspartate <=> glutamate + OAA [cytoplasm]. Genes: GOT1L1 or GOT1
- (MAR07172): CMP-N-acetylneuraminate + sialyl-T antigen => CMP + disialyl-T antigen + H+ [Golgi apparatus]. Genes: ST6GALNAC1
- (MAR06414): CoA + S-succinyldihydrolipoamide <=> dihydrolipoamide + succinyl-CoA [mitochondrion]. Genes: DLST
- (MAR07356): keratan sulfate I biosynthesis, precursor 21 + UDP-N-acetylglucosamine => H+ + keratan sulfate I biosynthesis, precursor 22 + UDP [Golgi apparatus]. Genes: B3GNT2 or B3GNT3 or B3GNT4 or B3GNT7 or B3GNT8 or B4GAT1 or QTGAL
- (MAR07032): dichloroacetyl chloride + 2 NADPH + O2 => chloride + dichloroacetate + H2O + 2 NADP+ [cytoplasm]
- (MAR11562): glycine + Suberyl Coenzyme A => CoA + H+ + Suberyl-Glycine [cytoplasm]. Genes: GLYAT
- (MAR03183): (2E)-pentadecenoyl-CoA + H2O => 3-hydroxypentadecanoyl-CoA [mitochondrion]. Genes: HADHA and ECHS1 and EHHADH
- (MAR12075): GQ1b + H2O => GT1b + N-acetylneuraminate [extracellular region]. Genes: NEU3
- (MAR04320): ATP + mannose-1-phosphate => ADP + D-mannose-1,6-bisphosphate + H+ [cytoplasm]. Genes: NOL9 or FGGY or FN3K or FN3KRP or FAM20B
- (MAR12484): NADP+ + AM1 (cyclosporine) => H+ + NADPH + AM1AL (cyclosporine) [cytoplasm]
- (MAR01730): H2O + sulfochenodeoxycholate => chenodiol + H+ + sulfate [cytoplasm]. Genes: STS
- (MAR03561): cholesterol-ester-11-eico + H2O => cholesterol + cis-gondoic acid + H+ [lysosome]. Genes: CEL or LIPA
- (MAR02802): AMP + linoleoyl-CoA + PPi <=> ATP + CoA + linoleate [peroxisome]. Genes: SLC27A2 or ACSL1 or ACSL3 or ACSL4 or ACSL5 or ACSL6
- (MAR06958): H2O + N1-acetylspermine + O2 => acetamidopropanal + H2O2 + spermidine [cytoplasm]. Genes: PAOX or SMOX
- (MAR04214): O2 + tryptophan => L-formylkynurenine [cytoplasm]. Genes: IDO1 or IDO2 or TDO2
- (MAR02472): H+ + linolenoyl-CoA + NADPH + O2 => (6Z,9Z,12Z,15Z)-octadecatetraenoyl-CoA + 2 H2O + NADP+ [cytoplasm]. Genes: FADS2 or FADS3 or FADS1
- (MAR02145): 24-oxo-1alpha,25-dihydroxyvitamin D3 + H+ + NADPH + O2 => 24-oxo-1alpha,23,25-trihydroxyvitamin D3 + H2O + NADP+ [mitochondrion]. Genes: COQ6 or CYP2E1 or CYP4V2
- (MAR02270): (2E)-tricosenoyl-CoA + H+ + NADPH => NADP+ + tricosanoyl-CoA [cytoplasm]. Genes: TECR
- (MAR02982): (6Z,9Z,12Z,15Z)-octadecatetraenoyl-CoA + AMP + PPi <=> ATP + CoA + stearidonic acid [endoplasmic reticulum]. Genes: SLC27A2 or ACSL1 or ACSBG1 or ACSBG2 or ACSL3 or ACSL4 or ACSL5 or ACSL6 or MEIKIN
- (MAR07364): keratan sulfate I biosynthesis, precursor 29 + UDP-galactose => H+ + keratan sulfate I biosynthesis, precursor 30 + UDP [Golgi apparatus]. Genes: B4GALT1 or B4GALT2 or B4GALT3 or B4GALT5
- (MAR10445): taurine + Ursodeoxycholyl Coenzyme A => CoA + tauroursodeoxycholate [cytoplasm]. Genes: BAAT

Group: reactions without an EC number (part 18 of 27)
